Organism: Chiloscyllium punctatum. Proteins placed by automatic annotation (unreviewed entries).

Sub-pathway: L-methionine from L-homocysteine (MetH route)
Step 1 of 1: methionine synthase (EC 2.1.1.13). Genes: chiPu_0001099 (A0A401RX38)
  (6S)-5-methyl-5,6,7,8-tetrahydrofolate + L-homocysteine = (6S)-5,6,7,8-tetrahydrofolate + L-methionine [RHEA:11172]

Not placed at a step:
Other members. Genes: chiPu_0006772 (A0A401SD47)

Pathway: L-methionine biosynthesis via de novo pathway (amino-acid biosynthesis) in Chiloscyllium punctatum.
